Organism: Neomicrococcus aestuarii B18, genome GCF_001887245.1 (Actinomycetota); 2 of 6 orthologous groups of one pathway present.

- PckG, Phosphoenolpyruvate carboxykinase, GTP-dependent (COG1274; EC 4.1.1.32): BHE16_RS06360 (WP_071894172.1, 613 aa)
  oxaloacetate + GTP = phosphoenolpyruvate + GDP + CO2
- SuhB, Archaeal fructose-1,6-bisphosphatase (COG0483; EC 3.1.3.11): BHE16_RS01030 (WP_071893309.1, 266 aa), BHE16_RS05680 (WP_071894066.1, 312 aa)
  beta-D-fructose 1,6-bisphosphate + H2O = beta-D-fructose 6-phosphate + phosphate
Not found in this genome: PpsA (COG0574), PckA (COG1866), Fbp (COG0158), FbpC (COG3855)

Pathway or system: Gluconeogenesis.
